EMBL GEMs Ornithinimicrobium pekingense DSM 21552: Alanine and Aspartate Metabolism
Organism: Ornithinimicrobium pekingense DSM 21552
7 reactions and 9 genes.
The model file names no subsystems; reactions are grouped by the subsystem or pathway that their identifiers have in BiGG, VMH, KEGG or MetaCyc, so a group may be only a fragment of its pathway.

reaction | equation | compartment | EC | gene rule | PMID
Alanine racemase | L-Alanine ⇌ D-Alanine | cytosol | 5.1.1.1 | WP_022922396.1 | -
D-Amino acid dehydrogenase | D-Alanine + Flavin adenine dinucleotide oxidized + H2O → Flavin adenine dinucleotide reduced + Ammonium + Pyruvate | cytosol | 1.4.99.1 | WP_051145675.1 | -
L-alanine transaminase | 2-Oxoglutarate + L-Alanine ⇌ L-Glutamate + Pyruvate | cytosol | 2.6.1.2 | WP_022922585.1 | -
Aspartate transaminase | 2-Oxoglutarate + L-Aspartate ⇌ L-Glutamate + Oxaloacetate | cytosol | 2.6.1.1 | WP_022920312.1 or WP_084616970.1 or WP_084617509.1 | -
E L-alanine-alpha-keto acid aminotransferase | L-Alanine + Oxaloacetate ⇌ L-Aspartate + Pyruvate | cytosol | 2.6.1.12 | WP_022922343.1 | -
Asparagine synthase (glutamine-hydrolysing) | L-Aspartate + ATP + L-Glutamine + H2O → AMP + L-Asparagine + L-Glutamate + H+ + Diphosphate | cytosol | 6.3.5.4 | WP_022922548.1 | -
L-asparaginase | L-Asparagine + H2O → L-Aspartate + Ammonium | cytosol | 3.5.1.38 | WP_084617526.1 | -

Genes: WP_022922396.1, WP_022922585.1, WP_084617526.1, WP_022922548.1, WP_022920312.1, WP_084616970.1, WP_084617509.1, WP_022922343.1, WP_051145675.1